L-tryptophan degradation via kynurenine pathway in Metschnikowia aff. pulcherrima

Class: Amino-acid degradation. Proteins placed by automatic annotation (unreviewed entries).

Sub-pathway: L-kynurenine from L-tryptophan
Step 2 of 2: arylformamidase (EC 3.5.1.9). Genes: MPUL0B06910 (METSCH_B06910, A0A4P6XN86)
  N-formyl-L-kynurenine + H2O = L-kynurenine + formate + H(+) [RHEA:13009]
